Gluconeogenesis in Pseudoduganella guangdongensis

Class: Carbohydrate biosynthesis. Proteins placed by automatic annotation (unreviewed entries).

Member: phosphoenolpyruvate carboxykinase (GTP) (EC 4.1.1.32). Genes: pckG (GTP41_19700, A0A6N9HKX2)
  oxaloacetate + GTP = phosphoenolpyruvate + GDP + CO2 [RHEA:10388]
Member: pyruvate, water dikinase (EC 2.7.9.2). Genes: ppsA (GTP41_18125, A0A6N9HK95)
  pyruvate + ATP + H2O = phosphoenolpyruvate + AMP + phosphate + 2 H(+) [RHEA:11364]
Member: glucose-6-phosphate isomerase (EC 5.3.1.9). Genes: pgi (GTP41_07430, A0A6N9HED7)
  alpha-D-glucose 6-phosphate = beta-D-fructose 6-phosphate [RHEA:11816]
Member: triose-phosphate isomerase (EC 5.3.1.1). Genes: tpiA (GTP41_12630, A0A6N9HI38)
  D-glyceraldehyde 3-phosphate = dihydroxyacetone phosphate [RHEA:18585]
